Organism: Ananas comosus
Source: MapMan bin assignment (PLAZA 5.0)

Genes assigned to this bin (10):
- Aco015843
- LOC109728896 (BEL1-like homeodomain protein 9)
- LOC109707356 (homeobox protein BEL1 homolog)
- LOC109722816 (BEL1-like homeodomain protein 1)
- LOC109708946 (BEL1-like homeodomain protein 7)
- LOC109728704 (homeobox protein BEL1 homolog)
- LOC109728198 (BEL1-like homeodomain protein 9)
- LOC109716320 (homeobox protein ATH1)
- LOC109712408 (BEL1-like homeodomain protein 3)
- Aco013327

MapMan bin: RNA biosynthesis > transcriptional regulation > Homeobox  transcription factor superfamily > transcription factor (BEL)
Identifier: 15.5.3.5
Parent bin: RNA biosynthesis > transcriptional regulation > Homeobox  transcription factor superfamily
